RNA biosynthesis > DNA-dependent RNA polymerase (Pol) complexes > Pol III catalytic components > subunit 2
Capsicum annuum, MapMan bin assignment (PLAZA 5.0)

Identifier: 15.1.3.2
Parent bin: RNA biosynthesis > DNA-dependent RNA polymerase (Pol) complexes > Pol III catalytic components

Genes assigned to this bin (1):
- CAN.G960.4
